AMP biosynthesis via salvage pathway in Thiohalorhabdus denitrificans

Class: Purine metabolism. Proteins placed by automatic annotation (unreviewed entries).

Sub-pathway: AMP from ADP
Step 1 of 1: adenylate kinase (EC 2.7.4.3). Genes: adk (SAMN05661077_2123, A0A0P9CPF2)
  AMP + ATP = 2 ADP [RHEA:12973]

Sub-pathway: AMP from adenine
Step 1 of 1: adenine phosphoribosyltransferase (EC 2.4.2.7). Genes: apt (SAMN05661077_2622, A0A0P9EDJ7)
  AMP + diphosphate = 5-phospho-alpha-D-ribose 1-diphosphate + adenine [RHEA:16609]
